Organism: Asparagus officinalis
Source: MapMan bin assignment (PLAZA 5.0)

Genes assigned to this bin (1):
- evm.TU.AsparagusV1_05.2786.V1.1

MapMan bin: Photosynthesis > photophosphorylation > photosystem II > photosynthetic acclimation > regulatory phosphorylation > protein kinase (STN7)
Identifier: 1.1.1.5.1.1
Parent bin: Photosynthesis > photophosphorylation > photosystem II > photosynthetic acclimation > regulatory phosphorylation
